Solute transport > channels > MCU calcium uniporter complex
Allium sativum, MapMan bin assignment (PLAZA 5.0)

Identifier: 24.3.15
Parent bin: Solute transport > channels
Child terms with annotated genes: Solute transport > channels > MCU calcium uniporter complex > channel component MCU (9); Solute transport > channels > MCU calcium uniporter complex > regulator component MICU (5)

Solute transport > channels > MCU calcium uniporter complex > channel component MCU (9):
Asa0G04138, Asa1G01400, Asa1G03345, Asa2G02415, Asa2G06191, Asa7G06428, Asa7G07576, Asa8G03273, Asa8G03274

Solute transport > channels > MCU calcium uniporter complex > regulator component MICU (5):
- Asa4G06512
- Asa4G00113
- Asa5G02147
- Asa6G00296
- Asa4G05929
